# Starch and sucrose metabolism - Sedimentisphaera salicampi
KEGG pathway pbp00500
Organism: Sedimentisphaera salicampi (Prokaryotes > Bacteria > Planctomycetota > Sedimentisphaera)
Projected from a reference pathway through KEGG orthologs, so not all of it need apply to this organism.
Class: Metabolism > Carbohydrate metabolism

[Reactions]
* ADP-glucose => Amylose. ADP-glucose + Amylose <=> ADP + Amylose (R02421, EC 2.4.1.21). Catalysed by starch synthase: glgA (STSP1_00168).
* Amylose <=> Starch (R02110, EC 2.4.1.18). Catalysed by 1,4-alpha-glucan branching enzyme: glgB_1 (STSP1_00167), glgB_2 (STSP1_00335).
* Starch => D-Glucose 1-phosphate. Starch + Orthophosphate <=> Amylose + D-Glucose 1-phosphate (R02111, EC 2.4.1.1). Catalysed by glycogen phosphorylase: glgP (STSP1_00169).
* D-Glucose => D-Glucose 6-phosphate. ATP + D-Glucose <=> ADP + D-Glucose 6-phosphate (R00299, EC 2.7.1.2). Catalysed by glucokinase: glcK_1 (STSP1_00331), mak_2 (STSP1_00619), mak_1 (STSP1_00298), glcK_2 (STSP1_01127).
* D-Glucose 6-phosphate <=> D-Fructose 6-phosphate (R00771, EC 5.3.1.9). Catalysed by glucose-6-phosphate isomerase: pgi (STSP1_00998).
* UDP-glucose + D-Glucose 6-phosphate => alpha,alpha'-Trehalose 6-phosphate. UDP-glucose + alpha-D-Glucose 6-phosphate <=> UDP + alpha,alpha'-Trehalose 6-phosphate (R02737, EC 2.4.1.15). Catalysed by trehalose 6-phosphate synthase/phosphatase: otsA (STSP1_01097).
* alpha,alpha'-Trehalose 6-phosphate => alpha,alpha-Trehalose. alpha,alpha'-Trehalose 6-phosphate + H2O <=> alpha,alpha-Trehalose + Orthophosphate (R02778, EC 3.1.3.12). Catalysed by trehalose 6-phosphate synthase/phosphatase: otsA.
* alpha-Maltose 1-phosphate => Amylose. alpha-Maltose 1-phosphate + Amylose(n) <=> Orthophosphate + Amylose(n+2) (R09994, EC 2.4.99.16). Catalysed by starch synthase (maltosyl-transferring): glgE (STSP1_00166).
* Cellobiose => D-Glucose. Cellobiose + H2O <=> 2 D-Glucose (R00306, EC 3.2.1.21). Catalysed by beta-glucosidase: xyl3A_1 (STSP1_00185), bglX (STSP1_02213), bglB (STSP1_00565), xyl3A_2 (STSP1_00636); beta-glucosidase: bglA (STSP1_01081).
* Cellodextrin => Cellobiose + D-Glucose. Cellodextrin + (n-2) H2O <=> (n-2) D-Glucose + Cellobiose (R02887, EC 3.2.1.21). Catalysed by beta-glucosidase: xyl3A_1, bglX, bglB, xyl3A_2; beta-glucosidase: bglA.
* Starch <=> Dextrin + Maltose (R02112, EC 3.2.1.1). Catalysed by alpha-amylase: STSP1_00333.
* Maltose => D-Glucose. Maltose + H2O <=> 2 D-Glucose (R00028, EC 3.2.1.20). Catalysed by alpha-glucosidase: STSP1_00239, yicI_1 (STSP1_00329), yicI_4 (STSP1_01651).
* Maltodextrin => Maltose. Maltodextrin + H2O <=> Maltose (R11262, EC 3.2.1.1). Catalysed by alpha-amylase: STSP1_00333.
* Sucrose => D-Glucose + D-Fructose. Sucrose + H2O <=> D-Fructose + D-Glucose (R00801, EC 3.2.1.20, 3.2.1.26). Catalysed by alpha-glucosidase: STSP1_00239, yicI_1, yicI_4; beta-fructofuranosidase: sacA_1 (STSP1_00516).
* D-Fructose => D-Fructose 6-phosphate. ATP + D-Fructose <=> ADP + D-Fructose 6-phosphate (R00760, EC 2.7.1.4). Catalysed by fructokinase: iolC_3 (STSP1_01013).
* Sucrose 6-phosphate => D-Fructose + D-Glucose 6-phosphate. Sucrose 6-phosphate + H2O <=> D-Fructose + D-Glucose 6-phosphate (R03921, EC 3.2.1.26). Catalysed by beta-fructofuranosidase: sacA_1.
* Dextran <=> Isomaltose (R11309, EC 3.2.1.11). Catalysed by dextranase: STSP1_00327.
* beta-D-Glucoside => D-Glucose. beta-D-Glucoside + H2O <=> D-Glucose + ROH (R03527, EC 3.2.1.21). Catalysed by beta-glucosidase: xyl3A_1, bglX, bglB, xyl3A_2; beta-glucosidase: bglA.

[Compounds on the reference map, across all species]
UDP-glucose; D-Glucose; D-Fructose 6-phosphate; Sucrose; D-Glucose 6-phosphate; D-Fructose; D-Glucose 1-phosphate; Cellobiose; Maltose; Isomaltose; Starch; Dextran; GDP-glucose; ADP-glucose; CDP-glucose; beta-D-Glucose 1-phosphate; alpha,alpha'-Trehalose 6-phosphate; Amylose; Dextrin; Cellulose; beta-D-Glucoside; 1,3-beta-D-Glucan; Cyclomaltodextrin; alpha,alpha-Trehalose; alpha-D-Glucose 1,6-bisphosphate; Levanbiose; Cellodextrin; Maltodextrin; Sucrose 6'-phosphate; Maltose 6'-phosphate; (2,1-beta-D-Fructosyl)n; 6-Phospho-beta-D-glucosyl-(1,4)-D-glucose; 3-Ketosucrose; Levan; 1-alpha-D-[(1->4)-alpha-D-Glucosyl](n-1)-alpha-D-glucopyranoside; Sucrose 6-phosphate; alpha-Maltose 1-phosphate

[Related pathways]
* Glycolysis / Gluconeogenesis; Mycolic acid biosynthesis; Amino sugar and nucleotide sugar metabolism
